# Glutathione metabolism - Limosilactobacillus reuteri SD2112
KEGG pathway lru00480
Organism: Limosilactobacillus reuteri SD2112 (Prokaryotes > Bacteria > Bacilli > Limosilactobacillus)
Derived from the reference map by orthology, which does not show that the pathway is active here.
Class: Metabolism > Metabolism of other amino acids

## Reactions
  L-Glutamate => gamma-L-Glutamyl-L-cysteine. ATP + L-Glutamate + L-Cysteine <=> ADP + Orthophosphate + gamma-L-Glutamyl-L-cysteine (R00894, EC 6.3.2.2). Catalysed by glutamate---cysteine ligase: HMPREF0538_20406, HMPREF0538_21206.
  NADPH + Glutathione disulfide => NADP+ + Glutathione. 2 Glutathione + NADP+ <=> Glutathione disulfide + NADPH + H+ (R00115, EC 1.8.1.7). Catalysed by glutathione reductase (NADPH): HMPREF0538_20419.
  Cys-Gly => Glycine + L-Cysteine. Cys-Gly + H2O <=> L-Cysteine + Glycine (R00899, EC 3.4.11.2). Catalysed by aminopeptidase N: pepN (HMPREF0538_21097).
  R-S-Cysteinylglycine => S-Substituted L-cysteine + Glycine. R-S-Cysteinylglycine + H2O <=> S-Substituted L-cysteine + Glycine (R04951, EC 3.4.11.2). Catalysed by aminopeptidase N: pepN.
  NADP+ => NADPH. 6-Phospho-D-gluconate + NADP+ <=> D-Ribulose 5-phosphate + CO2 + NADPH + H+ (R01528, EC 1.1.1.44). Catalysed by 6-phosphogluconate dehydrogenase: gnd (HMPREF0538_20952).
  NADP+ => NADPH. beta-D-Glucose 6-phosphate + NADP+ <=> D-Glucono-1,5-lactone 6-phosphate + NADPH + H+ (R02736, EC 1.1.1.363, 1.1.1.49). Catalysed by glucose-6-phosphate 1-dehydrogenase: zwf (HMPREF0538_20951).
